One subsystem of KBase model GCF_000299115.1, a genome-scale metabolic model of alpha proteobacterium HIMB59: 9 reactions and 7 genes.
The model file names no subsystems; reactions are grouped by the subsystem or pathway that their identifiers have in BiGG, VMH, KEGG or MetaCyc, so a group may be only a fragment of its pathway.

- H2O + Acetyl-CoA + 3-Methyl-2-oxobutanoate -> CoA + H+ + 2-Isopropylmalate in the cytosol. acetyl-CoA:3-methyl-2-oxobutanoate C-acetyltransferase (thioester-hydrolysing, carboxymethyl-forming) (EC 2.3.3.13, 4.1.3.12), encoded by HIMB59_RS04295. KEGG R01213.
- 2-Isopropylmalate <-> H2O + 2-Isopropylmaleate in the cytosol. 2-Isopropylmalate hydro-lyase (EC 4.2.1.33), encoded by HIMB59_RS01420 or HIMB59_RS01425 or (HIMB59_RS01420 and HIMB59_RS01425). KEGG R03968.
- 3-Isopropylmalate <-> H2O + 2-Isopropylmaleate in the cytosol. 3-Isopropylmalate hydro-lyase (EC 4.2.1.33), encoded by HIMB59_RS01420 or HIMB59_RS01425 or (HIMB59_RS01420 and HIMB59_RS01425). KEGG R04001.
- 2-Aceto-2-hydroxybutanoate <-> (R)-3-Hydroxy-3-methyl-2-oxopentanoate in the cytosol. (S)-2-Aceto-2-hydroxybutanoate:NADP+ oxidoreductase (isomerizing) (EC 1.1.1.86, 5.4.99.3), encoded by HIMB59_RS04290. KEGG R05069.
- NADP + 2,3-Dihydroxy-3-methylvalerate <-> NADPH + H+ + (R)-3-Hydroxy-3-methyl-2-oxopentanoate in the cytosol. (R)-2,3-Dihydroxy-3-methylpentanoate:NADP+ oxidoreductase (isomerizing) (EC 1.1.1.86), encoded by HIMB59_RS04290. KEGG R05068.
- NAD + 3-Isopropylmalate <-> NADH + H+ + 2-isopropyl-3-oxosuccinate in the cytosol. 3-Isopropylmalate:NAD+ oxidoreductase (EC 1.1.1.85), encoded by HIMB59_RS01415. KEGG R04426.
- H2O + NAD + L-Isoleucine <-> NADH + NH3 + H+ + 3MOP in the cytosol. L-Isoleucine:NAD+ oxidoreductase(deaminating) (EC 1.4.1.9), encoded by HIMB59_RS00530. KEGG R02196.
- 2,3-Dihydroxy-3-methylvalerate -> H2O + 3MOP in the cytosol. (R)-2,3-Dihydroxy-3-methylpentanoate hydro-lyase (EC 4.2.1.9), encoded by HIMB59_RS05345. KEGG R05070.
- NADP + 2,3-Dihydroxy-isovalerate <-> NADPH + H+ + 2-Oxo-3-hydroxyisovalerate in the cytosol. (R)-2,3-Dihydroxy-3-methylbutanoate:NADP+ oxidoreductase (isomerizing) (EC 1.1.1.86), encoded by HIMB59_RS04290. KEGG R04440.

Subsystem: Valine, leucine and isoleucine biosynthesis